Taurine and hypotaurine metabolism - Pseudopedobacter saltans
KEGG pathway psn00430
Organism: Pseudopedobacter saltans (Prokaryotes > Bacteria > Bacteroidota > Pseudopedobacter)
Genes are placed on KEGG's reference pathway by orthology. The organism may not use every step.
Class: Metabolism > Metabolism of other amino acids

[Reactions]
Acetyl phosphate <=> Acetate. ATP + Acetate <=> ADP + Acetyl phosphate (R00315, EC 2.7.2.1). Catalysed by acetate kinase: Pedsa_1172.
L-Alanine <=> Pyruvate. L-Alanine + NAD+ + H2O <=> Pyruvate + Ammonia + NADH + H+ (R00396, EC 1.4.1.1). Catalysed by alanine dehydrogenase: Pedsa_2870.
